D-Amino acid metabolism - Camellia sinensis (tea plant)
KEGG pathway csin00470
Organism: Camellia sinensis (tea plant) (Eukaryotes > Plants > Eudicots > Tea family)
The steps and any description are KEGG's general ones. This genome's genes are matched to them by orthology.
Class: Metabolism > Metabolism of other amino acids

## Reactions
* cis-4-Hydroxy-D-proline => 1-Pyrroline-4-hydroxy-2-carboxylate. cis-4-Hydroxy-D-proline + Oxygen <=> 1-Pyrroline-4-hydroxy-2-carboxylate + Hydrogen peroxide (R04221, EC 1.4.3.3). Catalysed by D-amino-acid oxidase: 114269952.
* D-Ornithine => 5-Amino-2-oxopentanoic acid. D-Ornithine + H2O + Oxygen <=> 5-Amino-2-oxopentanoic acid + Ammonia + Hydrogen peroxide (R02457, EC 1.4.3.3). Catalysed by D-amino-acid oxidase: 114269952.
* D-Arginine => 5-Guanidino-2-oxopentanoate. D-Arginine + H2O + Oxygen <=> 5-Guanidino-2-oxopentanoate + Ammonia + Hydrogen peroxide (R02923, EC 1.4.3.3). Catalysed by D-amino-acid oxidase: 114269952.
* L-Serine <=> D-Serine (R00589, EC 5.1.1.18). Catalysed by serine racemase: SR (114268297).
* D-Cysteine => Pyruvate. D-Cysteine + H2O <=> Hydrogen sulfide + Ammonia + Pyruvate (R01874, EC 4.4.1.15). Catalysed by D-cysteine desulfhydrase: D-CDES (114270231), 114277030, 114306766.
* D-Proline => 1-Pyrroline-2-carboxylate. D-Proline + Oxygen <=> 1-Pyrroline-2-carboxylate + Hydrogen peroxide (R02894, EC 1.4.3.3). Catalysed by D-amino-acid oxidase: 114269952.
* LL-2,6-Diaminoheptanedioate <=> meso-2,6-Diaminoheptanedioate (R02735, EC 5.1.1.7). Catalysed by diaminopimelate epimerase: 114269959.
* meso-2,6-Diaminoheptanedioate => L-Lysine. meso-2,6-Diaminoheptanedioate <=> L-Lysine + CO2 (R00451, EC 4.1.1.20). Catalysed by diaminopimelate decarboxylase: 114264671, 114264693, 114300003.

## Compounds on the reference map, across all species
Pyruvate; L-Glutamate; 2-Oxoglutarate; Oxaloacetate; Glycine; L-Alanine; L-Lysine; L-Aspartate; L-Arginine; L-Glutamine; L-Serine; L-Methionine; L-Ornithine; L-Phenylalanine; Acetaldehyde; L-Cysteine; D-Alanine; Putrescine; L-Histidine; L-Proline; Phenylpyruvate; L-Threonine; D-Glutamate; D-Aspartate; 5-Aminopentanoate; 2,5-Dioxopentanoate; D-Ornithine; N-Acetyl-L-glutamate; LL-2,6-Diaminoheptanedioate; meso-2,6-Diaminoheptanedioate; UDP-N-acetylmuramoyl-L-alanyl-D-glutamate; D-Lysine; D-Serine; D-Proline; D-Arginine; D-Cysteine; D-Glutamine; D-Threonine; D-Methionine; D-Alanyl-D-alanine; 5-Amino-2-oxopentanoic acid; Hydroxyproline; 4-Methylthio-2-oxobutanoic acid; Bacitracin; Cadaverine; D-Lombricine; 5-Oxo-D-proline; D-Phenylalanine; N-Phospho-D-lombricine; 6-Amino-2-oxohexanoate; 2-Amino-4-oxopentanoic acid; cis-4-Hydroxy-D-proline; 1-Pyrroline-2-carboxylate; 5-Guanidino-2-oxopentanoate; 5-D-Glutamyl-D-glutamyl-peptide; (2R,4S)-2,4-Diaminopentanoate; O-D-Alanyl-poly(ribitol phosphate); 1-Pyrroline-4-hydroxy-2-carboxylate; D-Alanyl-alanyl-poly(glycerolphosphate); (2R,5S)-2,5-Diaminohexanoate; N-Acetyl-D-phenylalanine; 2-Amino-5-oxohexanoate; Linatine; 2-Oxo-4-hydroxy-5-aminovalerate; Pyrrole-2-carboxylate; D-Histidine; Staphylopine; (2S)-2-Amino-4-{[(1R)-1-carboxy-2-(1H-imidazol-4-yl)ethyl]amino}butanoate; N-Acetyl-D-glutamate

## Related pathways
* Glycolysis / Gluconeogenesis; Citrate cycle (TCA cycle); Alanine, aspartate and glutamate metabolism; Glycine, serine and threonine metabolism; Cysteine and methionine metabolism; Lysine biosynthesis; Lysine degradation; Arginine and proline metabolism; Histidine metabolism; Phenylalanine metabolism; Pyruvate metabolism
